Glycerol degradation via glycerol kinase pathway in Puniceibacterium antarcticum

Class: Polyol metabolism. Proteins placed by automatic annotation (unreviewed entries).

Sub-pathway: sn-glycerol 3-phosphate from glycerol
Step 1 of 1: glycerol kinase (EC 2.7.1.30). Genes: glpK (P775_05810, A0A2G8RJ06)
  glycerol + ATP = sn-glycerol 3-phosphate + ADP + H(+) [RHEA:21644]
